Gut microbiome atlas model msp_0292: Valine, leucine and isoleucine biosynthesis
Organism: unclassified Lachnospiraceae (metagenomic species pangenome msp_0292)
12 reactions.
The model file names no subsystems; reactions are grouped by the subsystem or pathway that their identifiers have in BiGG, VMH, KEGG or MetaCyc, so a group may be only a fragment of its pathway.

reaction | equation | compartment | EC | gene rule | PMID
rxn00735 | NADH + CO2 + 2-Oxobutyrate <-> NAD + D-erythro-3-Methylmalate | cytosol | 1.1.1.85 | - | -
rxn02751 | H2O + Citraconate <-> D-erythro-3-Methylmalate | cytosol | - | - | -
rxn00902: 3-Carboxy-3-hydroxy-4-methylpentanoate 3-methyl-2-oxobutanoate-lyase | H2O + Acetyl-CoA + 3-Methyl-2-oxobutanoate -> CoA + H+ + 2-Isopropylmalate | cytosol | 2.3.3.13, 4.1.3.12 | - | -
rxn02789: 2-Isopropylmalate hydro-lyase | 2-Isopropylmalate <-> H2O + 2-Isopropylmaleate | cytosol | 4.2.1.33 | - | -
rxn02811: 3-Isopropylmalate hydro-lyase | 3-Isopropylmalate <-> H2O + 2-Isopropylmaleate | cytosol | 4.2.1.33 | - | -
rxn02749: (R)-2-Methylmalate hydro-lyase | D-Citramalate <-> H2O + Citraconate | cytosol | 4.2.1.35 | - | -
rxn03062: 3-Isopropylmalate:NAD+ oxidoreductase | NAD + 3-Isopropylmalate <-> NADH + H+ + 2-isopropyl-3-oxosuccinate | cytosol | 1.1.1.85 | - | -
rxn03068: (R)-2,3-Dihydroxy-3-methylbutanoate:NADP+ oxidoreductase | NADPH + H+ + 2-Oxo-3-hydroxyisovalerate -> NADP + 2,3-Dihydroxy-isovalerate | cytosol | 1.1.1.86 | - | -
rxn08043: 2-aceto-2-hydroxybutanoate synthase | Pyruvate + H+ + 2-Oxobutyrate -> CO2 + 2-Aceto-2-hydroxybutanoate | cytosol | 4.1.3.18 | - | -
rxn03436: (S)-2-Aceto-2-hydroxybutanoate:NADP+ oxidoreductase (isomerizing) | 2-Aceto-2-hydroxybutanoate <-> (R)-3-Hydroxy-3-methyl-2-oxopentanoate | cytosol | 1.1.1.86, 5.4.99.3 | - | -
rxn03435: (R)-2,3-Dihydroxy-3-methylpentanoate:NADP+ oxidoreductase | NADPH + H+ + (R)-3-Hydroxy-3-methyl-2-oxopentanoate -> NADP + 2,3-Dihydroxy-3-methylvalerate | cytosol | 1.1.1.86 | - | -
rxn03437: (R)-2,3-Dihydroxy-3-methylpentanoate hydro-lyase | 2,3-Dihydroxy-3-methylvalerate -> H2O + 3MOP | cytosol | 4.2.1.9 | - | -